# Efferocytosis - Diuraphis noxia (Russian wheat aphid)
KEGG pathway dnx04148
Organism: Diuraphis noxia (Russian wheat aphid) (Eukaryotes > Animals > Insects > other Insecta)
Genes are placed on KEGG's reference pathway by orthology. The organism may not use every step.
Class: Cellular Processes > Transport and catabolism

[Interactions and regulation (reference wiring, genes placed by orthology)]
- Key: -> activation, -| inhibition, => induced expression, =| repressed expression, --- binding, -+- dissociation, ..> indirect effect, -/- lost interaction, ... state change.
- 107168443 [ANO4] ... Phosphatidylserine
- 107173484 [XKR4_6_7] ... Phosphatidylserine
- 107167179 [DRS2]/107167525 [DRS2] --- CDC50
- 107167179 [DRS2]/107167525 [DRS2] ... Phosphatidylserine
- Calr --- LRP1
- hop phosphorylates rl
- Dsor1 phosphorylates rl
- rl => SERCA (indirect effect)
- SERCA -| CaMKII (indirect effect)
- CaMKII phosphorylates 107162001 [P38]
- 107162001 [P38] phosphorylates MAPk-Ak2
- Ced-12 --- 107169453 [DOCK1]
- 107169453 [DOCK1] -> Mtl/107166748 [RAC1]
- Rab5 --- Vps8 group (Vps8, Vps11, Vps16A, dor, car)
- Mkp3 -| rl
- NAD+ -> 107171649 [SIRT1]
- 107171649 [SIRT1] -> exd
- Vps11 group (Vps11, Vps16A, dor, car, Vps39, lt) --- Rab7

[Genes]
- 107162114: caspase-1-like [K04397; EC 3.4.22.60]
- 107168420: caspase-1-like [K04397; EC 3.4.22.60]
- 107173358: sphingosine kinase 2-like [K04718; EC 2.7.1.91]
- iPLA2-VIA (107165067): 85/88 kDa calcium-independent phospholipase A2 [K16343; EC 3.1.1.4]
- Tace (107167450): ADAM 17-like protease isoform X1 [K06059; EC 3.4.24.86]
- kuz (107165629): disintegrin and metalloproteinase domain-containing protein 10 isoform X1 [K06704; EC 3.4.24.81]
- Kul (107172187): disintegrin and metalloproteinase domain-containing protein 10 [K06704; EC 3.4.24.81]
- 107162645: hypoxia-inducible factor 1-alpha-like [K08268]
- tgo (107165506): aryl hydrocarbon receptor nuclear translocator homolog isoform X1 [K09097]
- hop (107166020): tyrosine-protein kinase hopscotch [K04447; EC 2.7.10.2]
- rl (107171308): mitogen-activated protein kinase 1 [K04371; EC 2.7.11.24]
- 107165733: retinoic acid receptor RXR-alpha-B-like [K08524]
- Dsor1 (107171279): dual specificity mitogen-activated protein kinase kinase dSOR1 [K04368; EC 2.7.12.2]
- CrebB (107166267): cyclic AMP-responsive element-binding protein 1 isoform X1 [K05870]
- SERCA (107170497): calcium-transporting ATPase sarcoplasmic/endoplasmic reticulum type isoform X1 [K05853; EC 7.2.2.10]
- CaMKII (107171609): calcium/calmodulin-dependent protein kinase type II alpha chain-like isoform X1 [K04515; EC 2.7.11.17]
- 107162001: mitogen-activated protein kinase 14B-like isoform X1 [K04441; EC 2.7.11.24]
- MAPk-Ak2 (107167186): MAP kinase-activated protein kinase 2 [K04443; EC 2.7.11.1]
- Mkp3 (107173649): dual specificity protein phosphatase Mpk3 [K04459; EC 3.1.3.16, 3.1.3.48]
- 107168443: anoctamin-6-like [K19499]
- 107173484: XK-related protein 4-like [K26811]
- 107167179: phospholipid-transporting ATPase IA-like [K14802; EC 7.6.2.1]
- 107167525: probable phospholipid-transporting ATPase IA isoform X1 [K14802; EC 7.6.2.1]
- CDC50 (107165373): cell cycle control protein 50A [K26935]
- Fak (107164318): focal adhesion kinase 1 isoform X1 [K05725; EC 2.7.10.2]
- Ced-12 (107163532): engulfment and cell motility protein 1 [K12366]
- 107169453: dedicator of cytokinesis protein 1 isoform X1 [K13708]
- 107166748: ras-related protein Rac1 [K04392]
- Mtl (107167865): ras-related C3 botulinum toxin substrate 1 [K04392]
- Calr (107173458): calreticulin [K08057]
- LRP1 (107162289): low-density lipoprotein receptor-related protein 1 [K04550]
- 107166141: multiple epidermal growth factor-like domains protein 10 [K24068]
- Rab5 (107164901): ras-related protein Rab-5C [K07888, K07889]
- Vps8 (107166060): vacuolar protein sorting-associated protein 8 homolog isoform X1 [K20178]
- Vps11 (107173370): vacuolar protein sorting-associated protein 11 homolog [K20179]
- Vps16A (107170237): vacuolar protein sorting-associated protein 16 homolog [K20180]
- dor (107169759): vacuolar protein sorting-associated protein 18 homolog [K20181]
- car (107169229): vacuolar protein sorting-associated protein 33A [K20182]
- Rab14 (107161293): ras-related protein Rab-14-like [K07881]
- Vps39 (107169521): vam6/Vps39-like protein isoform X1 [K20183]
- lt (107170037): vacuolar protein sorting-associated protein 41 homolog [K20184]
- Rab7 (107166881): LOW QUALITY PROTEIN: ras-related protein Rab-7a [K07897; EC 3.6.5.2]
- 107166354: ornithine decarboxylase 1-like [K01581; EC 4.1.1.17]
- 107172301: LOW QUALITY PROTEIN: ornithine decarboxylase 1-like [K01581; EC 4.1.1.17]
- whd (107165513): carnitine O-palmitoyltransferase 1, liver isoform isoform X1 [K08765; EC 2.3.1.21]
- RFeSP (107167663): cytochrome b-c1 complex subunit Rieske, mitochondrial [K00411; EC 7.1.1.8]
- 107171649: NAD-dependent histone deacetylase Sir2-like [K11411; EC 2.3.1.286]
- exd (107170144): homeobox protein extradenticle isoform X1 [K09355]
- 107162223: lipase 3-like [K01052; EC 3.1.1.13]
- 107165944: gastric triacylglycerol lipase-like [K01052; EC 3.1.1.13]
- 107170740: lipase 3-like isoform X1 [K01052; EC 3.1.1.13]
- 107164277: group XV phospholipase A2-like [K06129; EC 3.1.1.5]
- 107168168: solute carrier family 2, facilitated glucose transporter member 1 isoform X1 [K07299]
- 107171285: glucose transporter type 1-like [K07299]
- Glut1 (107174201): uncharacterized protein LOC107174201 [K07299]
- 107163725: tyrosine-protein phosphatase non-receptor type 11-like [K07293; EC 3.1.3.48]
